Organism: Haloglomus irregulare. Proteins placed by automatic annotation (unreviewed entries).

Member: 7,8-didemethyl-8-hydroxy-5-deazariboflavin synthase (EC 4.3.1.32). Genes: cofG (DP107_13475, A0A554MXZ7)
  5-amino-5-(4-hydroxybenzyl)-6-(D-ribitylimino)-5,6-dihydrouracil + S-adenosyl-L-methionine = 7,8-didemethyl-8-hydroxy-5-deazariboflavin + 5'-deoxyadenosine + L-methionine + NH4(+) + H(+) [RHEA:55204]

Pathway: coenzyme F0 biosynthesis (cofactor biosynthesis) in Haloglomus irregulare.
